Pathway: Carotenoid biosynthesis - Sphingobacterium mizutaii
KEGG pathway smiz00906
Organism: Sphingobacterium mizutaii (Prokaryotes > Bacteria > Bacteroidota > Sphingobacterium)
The steps and any description are KEGG's general ones. This genome's genes are matched to them by orthology.
Only part of this genome's gene assignments is listed here.
Class: Metabolism > Metabolism of terpenoids and polyketides

[Lycopene biosynthesis, geranylgeranyl-PP => lycopene (module M00097, complete in this genome)]
1) Geranylgeranyl diphosphate => Prephytoene diphosphate. 2 Geranylgeranyl diphosphate <=> Diphosphate + Prephytoene diphosphate (R02065, EC 2.5.1.32). Catalysed by 15-cis-phytoene synthase: 4412673_01682, 4412673_03995.
2) Prephytoene diphosphate => 15-cis-Phytoene. Prephytoene diphosphate <=> Diphosphate + 15-cis-Phytoene (R04218, EC 2.5.1.32). Catalysed by 15-cis-phytoene synthase: 4412673_01682, 4412673_03995.
3) 15-cis-Phytoene => 15,9'-dicis-Phytofluene. Reaction R09653.
4) 15,9'-dicis-Phytofluene => 9,15,9'-tricis-zeta-Carotene. Reaction R09654.
5) 9,15,9'-tricis-zeta-Carotene => 9,9'-dicis-zeta-Carotene. Reaction R09655.
6) 9,9'-dicis-zeta-Carotene => 7,9,9'-tricis-Neurosporene. Reaction R09656.
7) 7,9,9'-tricis-Neurosporene => 7,9,7',9'-tetracis-Lycopene. Reaction R09658.
8) 7,9,7',9'-tetracis-Lycopene => Lycopene. Reaction R07512.
9) From the product of step 2: 15-cis-Phytoene => all-trans-Phytofluene. 15-cis-Phytoene + Acceptor <=> all-trans-Phytofluene + Reduced acceptor (R09692, EC 1.3.99.28, 1.3.99.29, 1.3.99.31). Catalysed by phytoene desaturase: crtN_1 (4412673_01681), crtN_2 (4412673_03996).
10) all-trans-Phytofluene => all-trans-zeta-Carotene. all-trans-Phytofluene + Acceptor <=> all-trans-zeta-Carotene + Reduced acceptor (R04787, EC 1.3.99.28, 1.3.99.29, 1.3.99.31). Catalysed by phytoene desaturase: crtN_1, crtN_2.
11) all-trans-zeta-Carotene => all-trans-Neurosporene. all-trans-zeta-Carotene + Reduced acceptor + Oxygen <=> all-trans-Neurosporene + 2 H2O + Acceptor (R04798, EC 1.3.99.26, 1.3.99.28, 1.3.99.31). Catalysed by phytoene desaturase: crtN_1, crtN_2.
12) all-trans-Neurosporene => Lycopene. all-trans-Neurosporene + Reduced acceptor + Oxygen <=> Lycopene + Acceptor + 2 H2O (R04800, EC 1.3.99.26, 1.3.99.31). Catalysed by phytoene desaturase: crtN_1, crtN_2.

[Zeaxanthin biosynthesis, lycopene => beta-carotene => zeaxanthin (module M01045, partly present)]
1) Lycopene => gamma-Carotene. Reaction R05341.
2) gamma-Carotene => beta-Carotene. Reaction R03824.
3) beta-Carotene => beta-Cryptoxanthin. beta-Carotene + 2 Reduced ferredoxin + H+ + Oxygen <=> beta-Cryptoxanthin + 2 Oxidized ferredoxin + H2O (R07558, EC 1.14.15.24). Catalysed by beta-carotene 3-hydroxylase: 4412673_01685, 4412673_03992.
4) beta-Cryptoxanthin => Zeaxanthin. beta-Cryptoxanthin + 2 Reduced ferredoxin + H+ + Oxygen <=> Zeaxanthin + 2 Oxidized ferredoxin + H2O (R07559, EC 1.14.15.24). Catalysed by beta-carotene 3-hydroxylase: 4412673_01685, 4412673_03992.

[Further reactions]
- alpha-Carotene => Zeinoxanthin. alpha-Carotene + 2 Reduced ferredoxin + H+ + Oxygen <=> Zeinoxanthin + 2 Oxidized ferredoxin + H2O (R07530, EC 1.14.15.24). Catalysed by beta-carotene 3-hydroxylase: 4412673_01685, 4412673_03992.
- Canthaxanthin => Phoenicoxanthin. Canthaxanthin + 2 Reduced ferredoxin + H+ + Oxygen <=> Phoenicoxanthin + 2 Oxidized ferredoxin + H2O (R07568, EC 1.14.15.24). Catalysed by beta-carotene 3-hydroxylase: 4412673_01685, 4412673_03992.
- Phoenicoxanthin => Astaxanthin. Phoenicoxanthin + 2 Reduced ferredoxin + H+ + Oxygen <=> Astaxanthin + 2 Oxidized ferredoxin + H2O (R07572, EC 1.14.15.24). Catalysed by beta-carotene 3-hydroxylase: 4412673_01685, 4412673_03992.
- Prephytoene diphosphate => 15-cis-Phytoene. Prephytoene diphosphate <=> all-trans-Phytoene + Diphosphate (R07270, EC 2.5.1.32). Catalysed by 15-cis-phytoene synthase: 4412673_01682, 4412673_03995.
- alpha-Cryptoxanthin => Lutein. alpha-Cryptoxanthin + 2 Reduced ferredoxin + H+ + Oxygen <=> Lutein + 2 Oxidized ferredoxin + H2O (R07851, EC 1.14.15.24). Catalysed by beta-carotene 3-hydroxylase: 4412673_01685, 4412673_03992.
- Echinenone => 3'-Hydroxyechinenone. Echinenone + 2 Reduced ferredoxin + H+ + Oxygen <=> 3'-Hydroxyechinenone + 2 Oxidized ferredoxin + H2O (R07561, EC 1.14.15.24). Catalysed by beta-carotene 3-hydroxylase: 4412673_01685, 4412673_03992.
- 3'-Hydroxyechinenone => Adonixanthin. 3'-Hydroxyechinenone + 2 Reduced ferredoxin + H+ + Oxygen <=> Adonixanthin + 2 Oxidized ferredoxin + H2O (R07569, EC 1.14.15.24). Catalysed by beta-carotene 3-hydroxylase: 4412673_01685, 4412673_03992.
- Echinenone => 3-Hydroxyechinenone. Echinenone + 2 Reduced ferredoxin + H+ + Oxygen <=> 3-Hydroxyechinenone + 2 Oxidized ferredoxin + H2O (R07562, EC 1.14.15.24). Catalysed by beta-carotene 3-hydroxylase: 4412673_01685, 4412673_03992.
- 3-Hydroxyechinenone => Adonixanthin. 3-Hydroxyechinenone + 2 Reduced ferredoxin + H+ + Oxygen <=> Adonixanthin + 2 Oxidized ferredoxin + H2O (R07570, EC 1.14.15.24). Catalysed by beta-carotene 3-hydroxylase: 4412673_01685, 4412673_03992.

[Modules complete in this genome]
- Lycopene biosynthesis, geranylgeranyl-PP => lycopene (M00097)
